Coenzyme F420 biosynthesis in Pseudonocardia sediminis

Class: Cofactor biosynthesis. Proteins placed by automatic annotation (unreviewed entries).

Member: phosphoenolpyruvate guanylyltransferase (EC 2.7.7.105). Genes: fbiD (EV383_4874, A0A4Q7V0G7)
  phosphoenolpyruvate + GTP + H(+) = enolpyruvoyl-2-diphospho-5'-guanosine + diphosphate [RHEA:30519]
